L-arginine biosynthesis in Polynucleobacter duraquae

Class: Amino-acid biosynthesis. Proteins placed by automatic annotation (unreviewed entries).

Sub-pathway: N(2)-acetyl-L-ornithine from L-glutamate
Step 1 of 4: amino-acid N-acetyltransferase (EC 2.3.1.1). Genes: argA (CL55_00011650, A0A0E3V1I8)
  L-glutamate + acetyl-CoA = N-acetyl-L-glutamate + CoA + H(+) [RHEA:24292]
Step 1 of 4: amino-acid N-acetyltransferase (EC 2.3.1.1); glutamate N-acetyltransferase (EC 2.3.1.35). Genes: argJ (CL55_00001830, A0A0E3ZJU9)
  L-glutamate + acetyl-CoA = N-acetyl-L-glutamate + CoA + H(+) [RHEA:24292]
  N(2)-acetyl-L-ornithine + L-glutamate = N-acetyl-L-glutamate + L-ornithine [RHEA:15349]
Step 2 of 4: acetylglutamate kinase (EC 2.7.2.8). Genes: argB (CL55_00019980, A0A0E3ZNR7)
  N-acetyl-L-glutamate + ATP = N-acetyl-L-glutamyl 5-phosphate + ADP [RHEA:14629]
Step 3 of 4: N-acetyl-gamma-glutamyl-phosphate reductase (EC 1.2.1.38). Genes: argC (CL55_00018690, A0A0E3ZN83)
  N-acetyl-L-glutamate 5-semialdehyde + phosphate + NADP(+) = N-acetyl-L-glutamyl 5-phosphate + NADPH + H(+) [RHEA:21588]
Step 4 of 4: acetylornithine transaminase (EC 2.6.1.11). Genes: argD (CL55_00017200, A0A0E3V250)
  N(2)-acetyl-L-ornithine + 2-oxoglutarate = N-acetyl-L-glutamate 5-semialdehyde + L-glutamate [RHEA:18049]

Sub-pathway: carbamoyl phosphate from bicarbonate
Step 1 of 1: carbamoyl-phosphate synthase (glutamine-hydrolyzing) (EC 6.3.5.5). Genes: carA (CL55_00007830, A0A0E3ZL18)
  hydrogencarbonate + L-glutamine + 2 ATP + H2O = carbamoyl phosphate + L-glutamate + 2 ADP + phosphate + 2 H(+) [RHEA:18633]
  L-glutamine + H2O = L-glutamate + NH4(+) [RHEA:15889]
Step 1 of 1: carbamoyl-phosphate synthase (glutamine-hydrolyzing) (EC 6.3.5.5); carbamoyl-phosphate synthase (ammonia) (EC 6.3.4.16). Genes: carB (CL55_00007840, A0A0E3ZJL0)
  hydrogencarbonate + L-glutamine + 2 ATP + H2O = carbamoyl phosphate + L-glutamate + 2 ADP + phosphate + 2 H(+) [RHEA:18633]
  hydrogencarbonate + NH4(+) + 2 ATP = carbamoyl phosphate + 2 ADP + phosphate + 2 H(+) [RHEA:18029]

Sub-pathway: L-arginine from L-ornithine and carbamoyl phosphate
Step 1 of 3: ornithine carbamoyltransferase (EC 2.1.3.3). Genes: CL55_00017400 (A0A0E3V258)
  carbamoyl phosphate + L-ornithine = L-citrulline + phosphate + H(+) [RHEA:19513]
Step 2 of 3: argininosuccinate synthase (EC 6.3.4.5). Genes: argG (CL55_00017390, A0A0E3ZNC4)
  L-citrulline + L-aspartate + ATP = 2-(N(omega)-L-arginino)succinate + AMP + diphosphate + H(+) [RHEA:10932]
Step 3 of 3: argininosuccinate lyase (EC 4.3.2.1). Genes: argH (CL55_00005630, A0A0E3ZJ57)
  2-(N(omega)-L-arginino)succinate = fumarate + L-arginine [RHEA:24020]
